Organism: Eragrostis curvula
Source: MapMan bin assignment (PLAZA 5.0)

Genes assigned to this bin (2):
- EJB05_03781
- EJB05_51525

MapMan bin: Cytoskeleton organisation > microtubular network > microtubule Tubulin heterodimer formation > Augmin gamma-Tubulin Ring Complex recruiting complex > accessory component GIP1
Identifier: 20.1.2.2.10
Parent bin: Cytoskeleton organisation > microtubular network > microtubule Tubulin heterodimer formation > Augmin gamma-Tubulin Ring Complex recruiting complex
